Target: A0A0G2K9X6
Organism: Rattus norvegicus (translated from human by orthology)
Evidence: text mining, prediction, high-throughput screens or automatic expansion of pathway diagrams; not curated as such by hand
Identifier: A0A0G2K9X6

Text-mined or predicted regulation:
- Transcription factors without a cited paper, each regulates transcription of A0A0G2K9X6: A6JIQ4, Foxj2, Srebf1 [ReMap, DoRothEA confidence D]; A6KCI3 [HOCOMOCO, ReMap, DoRothEA confidence C]; A6KIC0, Tgif2 [ARACNe-GTEx, ReMap, DoRothEA confidence C]; Egr1, Ets1 [PAZAR, DoRothEA confidence D]; Zbtb7a [ENCODE-proximal]